3,4-dihydroxybenzoate biosynthesis in Nocardiopsis sinuspersici

Class: Aromatic compound metabolism. Proteins placed by automatic annotation (unreviewed entries).

Sub-pathway: 3,4-dihydroxybenzoate from 3-dehydroquinate
Step 2 of 2: 3-dehydroshikimate dehydratase (EC 4.2.1.118). Genes: NOSIN_14395 (A0A1V3C247)
  3-dehydroshikimate = 3,4-dihydroxybenzoate + H2O [RHEA:24848]
